One subsystem of EMBL GEMs Oceanivirga salmonicida AVG 2115, a genome-scale metabolic model of Oceanivirga salmonicida AVG 2115: 5 reactions and 5 genes.
The model file names no subsystems; reactions are grouped by the subsystem or pathway that their identifiers have in BiGG, VMH, KEGG or MetaCyc, so a group may be only a fragment of its pathway.

- NADP+ + D-Serine ⇌ 2-Aminomalonate semialdehyde + H+ + NADPH in the cytosol. D-serine dehydrogenase, no gene assigned.
- NADP+ + L-Serine ⇌ 2-Aminomalonate semialdehyde + H+ + NADPH in the cytosol. L-serine dehydrogenase (EC 1.1.1.276), encoded by WP_067141648.1.
- ATP + (R)-Glycerate → D-Glycerate 2-phosphate + ADP + H+ in the cytosol. Glycerate kinase (EC 2.7.1.31), encoded by WP_067140459.1.
- H2O + O-Phospho-L-serine → Phosphate + L-Serine in the cytosol. Phosphoserine phosphatase (L-serine) (EC 3.1.3.3), encoded by WP_067140083.1.
- L-Serine → Ammonium + Pyruvate in the cytosol. L-serine deaminase (EC 4.3.1.19), encoded by WP_067140260.1 or WP_067142270.1.

Genes: WP_067140459.1, WP_067141648.1, WP_067140083.1, WP_067140260.1, WP_067142270.1

Subsystem: Glycine and Serine Metabolism